Clusters of the STRING functional association network
Organism: Amycolatopsis mediterranei S699
Each line gives the genes, then the name.

RAM_RS06525, RAM_RS08265, RAM_RS30840, Qor-14, RAM_RS32070, RAM_RS32795, RAM_RS32800, RAM_RS32805, RAM_RS41595, RAM_RS41600, RAM_RS48255 -> Mixed, incl. AraC-type arabinose-binding/dimerisation domain, and Toxin catabolic process
RpoE-4, RAM_RS01550, RAM_RS06860, RAM_RS06865, RAM_RS06870, RpoE-12, RAM_RS06880, RAM_RS27395, RAM_RS31175, RAM_RS35240, RAM_RS35245, RAM_42625, RAM_RS41800, RAM_RS41805, RAM_RS41810, RAM_RS41815, RAM_42650, RAM_RS43555, RAM_RS43560, RAM_RS43565, RpoE-59, RAM_RS43575, RAM_RS43580 -> Mixed, incl. CHAT domain, and Subtilase family
RAM_RS06525, RAM_RS08265, RAM_RS32070, RAM_RS41595, RAM_RS41600, RAM_RS48255 -> Mixed, incl. Toxin catabolic process, and Sodium Bile acid symporter family
Fer, RAM_RS04440, RAM_RS04445, RAM_RS04450, RAM_04480, RAM_RS13635, RAM_RS13640, RAM_RS13645, YcaJ, RAM_RS13655, RAM_RS30100, RAM_RS30105, RAM_RS30110, RAM_RS47885, CotA, RAM_RS32090, RAM_RS35275, RAM_RS35280, RAM_RS35285, RAM_RS35290, RAM_RS35295, Fer-4, RAM_RS35305, RAM_RS35910, RAM_RS35915, RAM_RS35920, RAM_RS35925, RAM_RS35930, RAM_RS35935, RAM_RS35940, RAM_RS35945, HcaD-3, RAM_RS35955, RAM_RS35965, RAM_RS35970, RAM_RS36300, RAM_RS36305, RAM_RS36310, RAM_RS36315, HcaD-4, Fer-6, RAM_RS37465, RAM_RS37470, RAM_RS37475, RAM_RS37480, RAM_RS37485, RAM_RS37490, RAM_46740, RAM_46745, RAM_RS45885, RAM_RS45890, RAM_RS45895, RAM_RS45900 -> Mixed, incl. 3Fe-4S ferredoxin, and Cytochrome P450, B-class
RpoE-4, RAM_RS01550, RAM_RS06860, RAM_RS06865, RAM_RS27395, RAM_RS31175, RAM_RS43555, RAM_RS43560, RAM_RS43565, RpoE-59, RAM_RS43575, RAM_RS43580 -> Mixed, incl. CHAT domain, and Salmonella virulence plasmid 65kDa B protein
Fer, RAM_RS04440, RAM_RS04445, RAM_RS04450, RAM_04480, RAM_RS30100, RAM_RS30105, RAM_RS30110, RAM_RS47885, CotA, RAM_RS32090, RAM_RS35275, RAM_RS35280, RAM_RS35285, RAM_RS35290, RAM_RS35295, Fer-4, RAM_RS35305, RAM_RS35910, RAM_RS35915, RAM_RS35920, RAM_RS35925, RAM_RS35930, RAM_RS35935, RAM_RS35940, RAM_RS35945, HcaD-3, RAM_RS35955, RAM_RS35965, RAM_RS35970, RAM_RS36300, RAM_RS36305, RAM_RS36310, RAM_RS36315, HcaD-4, Fer-6, RAM_RS37465, RAM_RS37470, RAM_RS37475, RAM_RS37480, RAM_RS37485, RAM_RS37490, RAM_46740, RAM_46745, RAM_RS45885, RAM_RS45890, RAM_RS45895, RAM_RS45900 -> Mixed, incl. 3Fe-4S ferredoxin, and Cytochrome P450, B-class
Fer, RAM_RS04440, RAM_RS04445, RAM_RS04450, RAM_04480, CotA, RAM_RS32090, RAM_RS35910, RAM_RS35915, RAM_RS35920, RAM_RS35925, RAM_RS35930, RAM_RS35935, RAM_RS35940, RAM_RS35945, HcaD-3, RAM_RS35955, RAM_RS35965, RAM_RS35970, RAM_RS36300, RAM_RS36305, RAM_RS36310, RAM_RS36315, HcaD-4, Fer-6, RAM_RS37465, RAM_RS37470, RAM_RS37475, RAM_RS37480, RAM_RS37485, RAM_RS37490 -> Mixed, incl. 3Fe-4S ferredoxin, and SnoaL-like domain
Fer, RAM_RS04440, RAM_RS04445, RAM_RS04450, RAM_04480, CotA, RAM_RS32090, RAM_RS36300, RAM_RS36305, RAM_RS36310, RAM_RS36315, HcaD-4, Fer-6, RAM_RS37465, RAM_RS37470, RAM_RS37475, RAM_RS37480, RAM_RS37485, RAM_RS37490 -> Mixed, incl. 3Fe-4S ferredoxin, and Cytochrome P450, B-class
CotA, RAM_RS32090, RAM_RS36300, RAM_RS36305, RAM_RS36310, RAM_RS36315, HcaD-4, Fer-6, RAM_RS37465, RAM_RS37470, RAM_RS37475, RAM_RS37480, RAM_RS37485, RAM_RS37490 -> Mixed, incl. 3Fe-4S ferredoxin, and Reductase C-terminal
HcaD-4, Fer-6, RAM_RS37465, RAM_RS37470, RAM_RS37475, RAM_RS37480, RAM_RS37485, RAM_RS37490 -> Mixed, incl. 3Fe-4S ferredoxin, and Reductase C-terminal
CotA, RAM_RS32090, RAM_RS36300, RAM_RS36305, RAM_RS36310, RAM_RS36315 -> Mixed, incl. Multicopper oxidase, and 3Fe-4S ferredoxin
RpoE-4, RAM_RS01550, RAM_RS31175, RAM_RS43560, RAM_RS43565, RpoE-59, RAM_RS43575 -> Mixed, incl. CHAT domain, and Peptidase S8, subtilisin, Asp-active site
Fer, RAM_RS04440, RAM_RS04445, RAM_RS04450, RAM_04480 -> 3Fe-4S ferredoxin, and Cytochrome P450, conserved site
RAM_RS35910, RAM_RS35915, RAM_RS35920, RAM_RS35925, RAM_RS35930, RAM_RS35935, RAM_RS35940, RAM_RS35945, HcaD-3, RAM_RS35955 -> Mixed, incl. SnoaL-like domain, and Putative cyclase
RAM_RS35915, RAM_RS35920, RAM_RS35925, RAM_RS35930, RAM_RS35935 -> Mixed, incl. Putative cyclase, and SnoaL-like domain
RAM_RS30100, RAM_RS30105, RAM_RS30110, RAM_RS47885, RAM_RS35275, RAM_RS35280, RAM_RS35285, RAM_RS35290, RAM_RS35295, Fer-4, RAM_RS35305, RAM_46740, RAM_46745, RAM_RS45885, RAM_RS45890, RAM_RS45895, RAM_RS45900 -> Mixed, incl. 3Fe-4S ferredoxin, and 2Fe-2S iron-sulfur cluster binding domain
RAM_46740, RAM_46745, RAM_RS45885, RAM_RS45890, RAM_RS45895, RAM_RS45900 -> Mixed, incl. N,N-dimethylaniline monooxygenase activity, and Cellular response to iron ion starvation
RAM_RS35275, RAM_RS35280, RAM_RS35285, RAM_RS35290, RAM_RS35295, Fer-4, RAM_RS35305 -> Mixed, incl. 3Fe-4S ferredoxin, and Tetracyclin repressor-like, C-terminal domain 16
RAM_RS13635, RAM_RS13640, RAM_RS13645, YcaJ, RAM_RS13655 -> Mixed, incl. Calcineurin-like phosphoesterase domain, lpxH-type, and DNA polymerase III, clamp loader complex, gamma/delta/delta subunit, C-terminal
RAM_RS00630, RAM_RS01245, YaeR, VanA, RAM_RS05055, RAM_RS13825, RAM_RS14760, RAM_RS17625, RAM_RS17640, RAM_RS17645, RAM_RS17795, RAM_RS21705, RAM_RS21710, RAM_RS21715, AscD, RAM_RS21725, mimD, RAM_RS21735, RAM_RS21740, Adh-7, RAM_RS26155, RAM_RS28310, RAM_RS28315, RAM_RS28320, RAM_RS28330, RAM_RS28335, RAM_RS28340, RAM_RS28345, RAM_RS28350, RAM_RS28355, RAM_RS28360, RAM_RS28365, RAM_RS28385, RAM_RS31260, RAM_RS32555, RAM_RS32560, RAM_RS32565, RAM_RS32570, RAM_RS32575, RAM_RS32580, RAM_RS32585, RAM_RS36440, RAM_RS37185, MarR-8, RAM_RS37500, RAM_RS37640, RAM_RS37650, RAM_RS37655, RAM_RS37660, RAM_RS37665, VanA-2, vanB, VanH, RAM_RS41785, RAM_RS43170, RAM_RS43315, MarR-12, RAM_RS43330, RAM_RS45140, RAM_RS45145 -> Mostly uncharacterized, incl. AAA ATPase domain, and Vancomycin resistance
RAM_RS00630, RAM_RS01245, YaeR, RAM_RS05055, RAM_RS13825, RAM_RS17625, RAM_RS17640, RAM_RS17645, RAM_RS28310, RAM_RS28315, RAM_RS28320, RAM_RS28330, RAM_RS28385, RAM_RS31260, RAM_RS32555, RAM_RS32560, RAM_RS32565, RAM_RS32570, RAM_RS32575, RAM_RS32580, RAM_RS32585, RAM_RS37185, RAM_RS37640, RAM_RS37650, RAM_RS37655, RAM_RS37660, RAM_RS37665, RAM_RS43170, RAM_RS43315, MarR-12, RAM_RS43330, RAM_RS45140, RAM_RS45145 -> Mixed, incl. AAA ATPase domain, and Alpha/beta hydrolase family
RAM_RS00630, RAM_RS05055, RAM_RS28310, RAM_RS28315, RAM_RS28320, RAM_RS28330, RAM_RS28385, RAM_RS31260, RAM_RS32555, RAM_RS32560, RAM_RS32565, RAM_RS32570, RAM_RS32575, RAM_RS32580, RAM_RS32585, RAM_RS37640, RAM_RS37650, RAM_RS37655, RAM_RS37660, RAM_RS37665 -> Mixed, incl. Alpha/beta hydrolase family, and Epoxide hydrolase N terminus
RAM_RS00630, RAM_RS05055, RAM_RS28310, RAM_RS28315, RAM_RS28320, RAM_RS28330, RAM_RS31260, RAM_RS37640, RAM_RS37650, RAM_RS37655, RAM_RS37660, RAM_RS37665 -> Mixed, incl. Epoxide hydrolase N terminus, and Alpha/beta hydrolase family
RAM_RS00630, RAM_RS05055, RAM_RS31260, RAM_RS37655, RAM_RS37660, RAM_RS37665 -> Tannase/feruloyl esterase, and Alpha/beta hydrolase family
RAM_RS28385, RAM_RS32555, RAM_RS32560, RAM_RS32565, RAM_RS32570, RAM_RS32575, RAM_RS32580, RAM_RS32585 -> Mixed, incl. CocE/Serine esterase, and AAA ATPase domain
RAM_RS01245, YaeR, RAM_RS13825, RAM_RS17625, RAM_RS17640, RAM_RS17645, RAM_RS37185, RAM_RS43170, RAM_RS43315, MarR-12, RAM_RS43330, RAM_RS45140, RAM_RS45145 -> Mixed, incl. Glyoxalase/fosfomycin resistance/dioxygenase domain, and YBR137W-like
RAM_RS01245, YaeR, RAM_RS17625, RAM_RS17640, RAM_RS17645, RAM_RS43170 -> Mixed, incl. RHIM domain, and Lipid degradation
RAM_RS13825, RAM_RS37185, RAM_RS43315, MarR-12, RAM_RS43330 -> Mixed, incl. Zinc finger, UBP-type, and Lipopolysaccharide metabolic process
VanA, RAM_RS14760, RAM_RS17795, RAM_RS21705, RAM_RS21710, RAM_RS21715, AscD, RAM_RS21725, mimD, RAM_RS21735, RAM_RS21740, Adh-7, RAM_RS26155, RAM_RS28335, RAM_RS28340, RAM_RS28345, RAM_RS28350, RAM_RS28355, RAM_RS28360, RAM_RS28365, RAM_RS36440, MarR-8, RAM_RS37500, VanA-2, vanB, VanH, RAM_RS41785 -> Mixed, incl. Vancomycin resistance, and Methane/Phenol/Toluene Hydroxylase
RAM_RS17795, RAM_RS21705, RAM_RS21710, RAM_RS21715, AscD, RAM_RS21725, mimD, RAM_RS21735, RAM_RS21740, Adh-7, RAM_RS28335, RAM_RS28340, RAM_RS28345, RAM_RS28350, RAM_RS28355, RAM_RS28360, RAM_RS28365, RAM_RS36440 -> Mixed, incl. Methane/Phenol/Toluene Hydroxylase, and AAA ATPase domain
RAM_RS21715, AscD, RAM_RS21725, mimD, Adh-7 -> Methane/Phenol/Toluene Hydroxylase, and Flavoprotein pyridine nucleotide cytochrome reductase
RAM_RS17795, RAM_RS28350, RAM_RS28355, RAM_RS28360, RAM_RS28365 -> Mixed, incl. Catalase superfamily, and Dyp-type peroxidase
VanA, RAM_RS14760, RAM_RS26155, VanA-2, vanB, VanH, RAM_RS41785 -> Mixed, incl. Dipeptidase, and D-alanine--D-alanine ligase, N-terminal domain
RAM_RS16645, RAM_RS34745, RAM_RS37995, RAM_RS38000, RAM_RS39790 -> Low temperature requirement A, and Methyltransferase domain
RAM_RS27380, RAM_RS27385, RAM_RS27620, MarR-7, RAM_RS27635, RAM_RS27640, RAM_RS27645, RAM_RS29030, RAM_RS29035, RAM_RS29040, RAM_RS29045, RAM_RS32270, RAM_RS32275, RAM_RS32280 -> Mixed, incl. SnoaL-like domain, and Lectin
MarR-7, RAM_RS27635, RAM_RS27640, RAM_RS27645, RAM_RS29030, RAM_RS29035, RAM_RS29040, RAM_RS29045 -> Mixed, incl. Polyketide cyclase SnoaL-like, and Transcription regulator HTH-like
RAM_RS27380, RAM_RS27385, RAM_RS27620, RAM_RS32270, RAM_RS32275, RAM_RS32280 -> Mixed, incl. Lectin, and WD40-like beta propeller
RAM_RS14765, RAM_RS47445, RAM_RS17235, RAM_RS17240, RAM_RS17245, RAM_RS17250, RAM_RS18125, RAM_RS18860, RAM_RS18865, RAM_RS20090, RAM_RS20095, RAM_RS20100, RAM_RS20105, RAM_RS20110, RAM_RS20600, RAM_RS20735, RAM_RS22430, RAM_RS23960, RAM_RS23965, RAM_RS23970, RAM_RS23975, RAM_RS23980, RAM_RS23985, RAM_RS26340, RAM_RS26545, RAM_RS26550, RAM_RS26555, RAM_RS27025, RAM_RS27030, RAM_RS27035, RAM_RS27040, VanR, RAM_RS27060, RimI-2, RAM_RS27610, RAM_RS28625, RAM_RS28630, RAM_RS28635, RAM_RS28640, FabG-14, RAM_RS28650, MhpC-3, mhpB, RAM_RS28685, RAM_RS28695, RAM_RS29185, RAM_RS32750, RAM_RS33510, RAM_RS41190 -> Mostly uncharacterized, incl. Cupin 2, conserved barrel, and Terpene catabolic process
RAM_RS14765, RAM_RS47445, RAM_RS18860, RAM_RS18865, RAM_RS20090, RAM_RS20095, RAM_RS20100, RAM_RS20105, RAM_RS20110, RAM_RS20600, RAM_RS20735, RAM_RS22430, RAM_RS23960, RAM_RS23965, RAM_RS23970, RAM_RS23975, RAM_RS23980, RAM_RS23985, RAM_RS26340, RAM_RS27025, RAM_RS27030, RAM_RS27035, RAM_RS27040, VanR, RAM_RS28625, RAM_RS28635, RAM_RS28640, FabG-14, RAM_RS28650, MhpC-3, mhpB, RAM_RS29185 -> Mostly uncharacterized, incl. Terpene catabolic process, and F5/8 type C domain
RAM_RS18860, RAM_RS18865, RAM_RS20100, RAM_RS20105, RAM_RS20110, RAM_RS20600, RAM_RS20735, RAM_RS22430, RAM_RS26340, RAM_RS27025, RAM_RS27030, RAM_RS27035, RAM_RS27040, VanR, RAM_RS28625, RAM_RS28635, RAM_RS28640, FabG-14, RAM_RS28650, MhpC-3, mhpB, RAM_RS29185 -> Mostly uncharacterized, incl. Terpene catabolic process, and F5/8 type C domain
